One subsystem of EMBL GEMs Lactobacillus fuchuensis DSM 14340 JCM 11249, a genome-scale metabolic model of Lactobacillus fuchuensis DSM 14340 JCM 11249: 37 reactions and 18 genes.
The model file names no subsystems; reactions are grouped by the subsystem or pathway that their identifiers have in BiGG, VMH, KEGG or MetaCyc, so a group may be only a fragment of its pathway.

- Acetaldehyde [extracellular space] ⇌ Acetaldehyde [cytosol]. Acetaldehyde reversible transport, spontaneous (no gene).
- N-Acetylneuraminate [extracellular space] + H+ [extracellular space] → N-Acetylneuraminate [cytosol] + H+ [cytosol]. N-acetylneuraminate proton symport, no gene assigned.
- L-Arginine [extracellular space] + H+ [extracellular space] → L-Arginine [cytosol] + H+ [cytosol]. L arganine reversible transport via proton symport, encoded by WP_025082878.1 or WP_025083693.1.
- Butyrate (n-C4:0) [extracellular space] + H+ [extracellular space] ⇌ Butyrate (n-C4:0) [cytosol] + H+ [cytosol]. Butyrate transport via proton symport, reversible, no gene assigned.
- Choline [extracellular space] + H+ [extracellular space] ⇌ Choline [cytosol] + H+ [cytosol]. Choline transport via proton symport, no gene assigned.
- Citrate [extracellular space] + H+ [extracellular space] → Citrate [cytosol] + H+ [cytosol]. Citrate reversible transport via symport, encoded by AC1U0W_RS06105 [WP_025082883_1].
- CO2 [extracellular space] ⇌ CO2 [cytosol]. CO2 transporter via diffusion, spontaneous (no gene).
- Gamma-butyrobetaine [cytosol] + L-Carnitine [extracellular space] → L-Carnitine [cytosol] + Gamma-butyrobetaine [extracellular space]. Carnitine/butyrobetaine antiporter, no gene assigned.
- Cytidine [extracellular space] + Sodium [extracellular space] → Cytidine [cytosol] + Sodium [cytosol]. Cytidine transport in via sodium symport, encoded by WP_025082636.1.
- Deoxyadenosine [extracellular space] + H+ [extracellular space] → Deoxyadenosine [cytosol] + H+ [cytosol]. Deoxyadenosine transport in via proton symport, encoded by cytX [WP_025083724_1].
- ATP [cytosol] + H2O [cytosol] + Meso-2,6-Diaminoheptanedioate [extracellular space] → Meso-2,6-Diaminoheptanedioate [cytosol] + ADP [cytosol] + H+ [cytosol] + Phosphate [cytosol]. M-diaminopimelic acid ABC transport, no gene assigned.
- ATP [cytosol] + H2O [cytosol] + Deoxyribose [extracellular space] → ADP [cytosol] + H+ [cytosol] + Phosphate [cytosol] + Deoxyribose [cytosol]. Deoxyribose transport via ABC system, no gene assigned.
- Ethanolamine [extracellular space] ⇌ Ethanolamine [cytosol]. Ethanolamine transport via diffusion  extracellular, no gene assigned.
- D-Glyceraldehyde [extracellular space] ⇌ D-Glyceraldehyde [cytosol]. Glyceraldehyde facilitated diffusion, encoded by AC1U0W_RS01545 [WP_025083093_1] or WP_025083117.1.
- Glycerol [cytosol] ⇌ Glycerol [extracellular space]. Glycerol transport via channel, encoded by AC1U0W_RS01545 [WP_025083093_1] or WP_025083117.1 or AC1U0W_RS06420 [WP_025083873_1] or AC1U0W_RS09795 [WP_035438790_1].
- Glycine [extracellular space] + H+ [extracellular space] ⇌ Glycine [cytosol] + H+ [cytosol]. Glycine reversible transport via proton symport, encoded by AC1U0W_RS07135 [WP_025083827_1].
- Reduced glutathione [extracellular space] → Reduced glutathione [cytosol]. Glutathione transport, no gene assigned.
- Guanine [extracellular space] + H+ [extracellular space] → Guanine [cytosol] + H+ [cytosol]. Guanine reversible transport via proton symport, encoded by WP_025083729.1.
- H2O [extracellular space] ⇌ H2O [cytosol]. H2O transport via diffusion, encoded by AC1U0W_RS01545 [WP_025083093_1] (can also be spontaneous).
- Hydrogen sulfide [extracellular space] ⇌ Hydrogen sulfide [cytosol]. H2St, spontaneous (no gene).
- H+ [extracellular space] + Hypoxanthine [extracellular space] → H+ [cytosol] + Hypoxanthine [cytosol]. Hypoxanthine reversible transport via proton symport, encoded by WP_025083729.1.
- H+ [extracellular space] + L-Lysine [extracellular space] → H+ [cytosol] + L-Lysine [cytosol]. L lysine reversible transport via proton symport, encoded by AC1U0W_RS01300 [WP_025083971_1].
- H+ [extracellular space] + Melibiose [extracellular space] → H+ [cytosol] + Melibiose [cytosol]. Melibiose transport in via symport, encoded by AC1U0W_RS02885 [WP_025083811_1].
- Sodium [cytosol] + H+ [extracellular space] → H+ [cytosol] + Sodium [extracellular space]. Sodium proton antiporter  HNA is 11, encoded by WP_025083594.1 or nhaC [WP_025083980_1].
- 2 Sodium [cytosol] + 3 H+ [extracellular space] → 3 H+ [cytosol] + 2 Sodium [extracellular space]. Sodium proton antiporter (H:NA is 1.5), encoded by WP_025083656.1.
- Ammonium [extracellular space] ⇌ Ammonium [cytosol]. Ammonia reversible transport, spontaneous (no gene).
- NMN [extracellular space] → NMN [cytosol]. NMN permease, no gene assigned.
- O2 [extracellular space] ⇌ O2 [cytosol]. O2 transport  diffusion, spontaneous (no gene).
- Sodium [extracellular space] + L-Proline [extracellular space] → Sodium [cytosol] + L-Proline [cytosol]. Na+/Proline-L symporter, encoded by AC1U0W_RS03875 [WP_025082971_1].
- Ornithine [cytosol] + Putrescine [extracellular space] ⇌ Putrescine [cytosol] + Ornithine [extracellular space]. Putrescine/ornithine antiporter, encoded by AC1U0W_RS10080 [WP_025083043_1].
- L Sorbose [extracellular space] ⇌ L Sorbose [cytosol]. L sorbose reversible transport, no gene assigned.
- Sodium [extracellular space] + Thymidine [extracellular space] → Sodium [cytosol] + Thymidine [cytosol]. Thymidine transport in via sodium symport, encoded by WP_025082636.1.
- H+ [extracellular space] + Thiamin [extracellular space] → H+ [cytosol] + Thiamin [cytosol]. Thiamine transport in via proton symport, no gene assigned.
- Sodium [extracellular space] + L-Threonine [extracellular space] → Sodium [cytosol] + L-Threonine [cytosol]. L-threonine  via sodium symport, no gene assigned.
- Urea [extracellular space] ⇌ Urea [cytosol]. Urea transport via facilitate diffusion, encoded by AC1U0W_RS01545 [WP_025083093_1] or WP_025083117.1.
- Sodium [extracellular space] + Uridine [extracellular space] → Sodium [cytosol] + Uridine [cytosol]. Uridine transport in via sodium symport, encoded by WP_025082636.1.
- H+ [extracellular space] + Xanthosine [extracellular space] ⇌ H+ [cytosol] + Xanthosine [cytosol]. Xanthosine transport in via proton symport, encoded by cytX [WP_025083724_1].

Genes: WP_025082878.1, WP_025083693.1, AC1U0W_RS06105, WP_025082636.1, cytX, AC1U0W_RS01545, WP_025083117.1, AC1U0W_RS06420, AC1U0W_RS09795, AC1U0W_RS07135, WP_025083729.1, AC1U0W_RS01300, AC1U0W_RS02885, WP_025083594.1, nhaC, WP_025083656.1, AC1U0W_RS03875, AC1U0W_RS10080

Subsystem: Transport, extracellular